Cell Cycle, Mitotic

Organism: Rattus norvegicus
Source: Reactome R-RNO-69278; GO: mitotic cell cycle (GO:0000278)

Inferred computationally, by protein orthology, from the curated human pathway; names of forms and residue numbers follow that pathway's proteins.

Parent pathway: Cell Cycle
Contains the pathways:
- Regulation of mitotic cell cycle
- Mitotic G1 phase and G1/S transition
- Mitotic G2-G2/M phases
- M Phase
- S Phase

Genes (sub-pathways included) (472): A0A0G2JW03, A0A8I5ZNE7, A0A8I5ZYY0, A0A8I5ZZ18, A0A8I6A1X1, A0A8I6A6B5, A0A8I6A7P3, A0A8I6ADJ6, A0A8I6AFW8, A0A8I6AGQ8, A0A8I6AIV4, A0A8J8YP33, Aaas, Abl1, Actr1a, Adrm1, Ahctf1, Ajuba, Akap9, Akt1, Akt2, Akt3, Alms1, Anapc1, Anapc15, Anapc16, Anapc2, Anapc4, Anapc5, Anapc7, Ankle2, Arpp19, Aurka, Aurkb, B0BNA4, B1WC01, B2GUZ0, B2RYP8, B2RZ16, B2RZ23, B2RZB5, B4F7C2, B5DEP3, B5DFB2, B9d2, Banf1, Birc5, Blzf1, Bora, Btrc, Bub1, Bub1b, Cables1, Cc2d1b, Ccna1, Ccna2, Ccnb1, Ccnb2, Ccnb2-ps2, Ccnd1, Ccnd2, Ccnd3, Ccne1, Ccne2, Ccnh, Ccp110, Cdc14a, Cdc16, Cdc20, Cdc23, Cdc25a, Cdc25b, Cdc25c, Cdc26, Cdc27, Cdc6, Cdc7, Cdca5, Cdca8, Cdk1, Cdk11b, Cdk2, Cdk4, Cdk5rap2, Cdk6, Cdk7, Cdkn1b, Cdkn1c, Cdkn2b, Cdkn2d, Cdt1, Cenpc, Cenpe, Cenpf, Cenph, Cenpi, Cenpk, Cenpl, Cenpm, Cenpn, Cenpo, Cenpp, Cenpq, Cenpt, Cenpu, Cep131, Cep135, Cep152, Cep164, Cep192, Cep250, Cep290, Cep41, Cep43, Cep57, Cep63, Cep70, Cep72, Cep76, Cep78, Cetn2, Chmp2b, Chmp3, Chmp4bl1, Chmp4c, Chmp6, Chmp7, Ckap5, Cks1b, Clasp1, Clasp2, Clip1, Cnep1r1, Cpap, Csnk1d, Csnk1e, Csnk2a1, Csnk2a2, Csnk2b, Ctdnep1, Cul1, D3ZXP3, D4A1A5, Dbf4, Dctn1, Dctn2, Dna2, Dync1h1, Dync1i1, Dync1i2, Dync1li1, Dync1li2, Dynll1, Dynll2, Dyrk1a, E2f1, E2f2, E2f3, E2f4, E2f5, Emd, Eml4, Ercc6l, Esco1, Esco2, Espl1, F1M3N2, Fbxl7, Fbxw11, Fen1, Firrm, Fkbpl, Foxm1, Fzr1, Gins2, Gins3, Gins4, Gmnn, Golga2, Gorasp1, Gorasp2, Gtse1, H2ab2, H2ac1, H2ac10, H2ac18, H2ac4, H2aj, H2az2, H2bc1, H2bc4, H2bcl1, H4c2, Haus1, Haus4, Haus5, Haus6, Haus7, Haus8, Hdac1, Hdac8, Hist1h2ai, Hist1h2bq, Hist3h2ba, Hjurp, Hsp90aa1, Hsp90ab1, Incenp, Ist1, Itgb3bp, Jak2, Kif18a, Kif23, Kif2a, Kif2b, Kif2c, Kmt5a, Knl1, Kntc1, Kpnb1, Lbr, Lcmt1, Lig1, Lin37, Lin52, Lin54, Lin9, Lmna, Lmnb1, Lpin2, Lpin3, Lyn, M0RBQ5, Mad1l1, Mad2l1, Mapk1, Mapk3, Mapre1, Mastl, Mau2, Mcm10, Mcm2, Mcm3, Mcm4, Mcm5, Mcm8, Mcph1, Mis12, Mis18bp1, Mnat1, Mzt1, Mzt2, Ncapd2, Ncapd3, Ncapg, Ncapg2, Ncaph, Ncaph2, Ndc1, Ndc80, Nde1, Ndel1, Nedd1, Nek2l1, Nek9, Ninl, Nipbl, Nme7, Nudc, Nuf2, Numa1, Nup107, Nup133, Nup153, Nup155, Nup160, Nup188, Nup205, Nup210, Nup214, Nup35, Nup37, Nup42, Nup43, Nup50, Nup54, Nup58, Nup62, Nup85, Nup88, Nup93, Nup98, Obi1, Odf2, Ofd1, Optn, Orc1, Orc2, Orc3, Orc4, Orc6, Pafah1b1, Pcm1, Pcna, Pcnt, Pds5a, Pds5b, Phf8, Phlda1, Pkmyt1, Plk1, Plk4, Pmf1, Pola1, Pola2, Pold1, Pold2, Pold3, Pold4, Pole, Pole2, Pole3, Pole4, Pom121, Ppme1, Ppp1cb, Ppp1cc, Ppp1r12a, Ppp1r12b, Ppp2ca, Ppp2cb, Ppp2r1a, Ppp2r1b, Ppp2r2a, Ppp2r3b, Ppp2r5a, Ppp2r5b, Ppp2r5d, Ppp2r5e, Prim1, Prim2, Prkaca, Prkar2b, Prkca, Prkcb, Psma1, Psma2, Psma3, Psma4, Psma5, Psma6, Psma7, Psmb1, Psmb2, Psmb3, Psmb4, Psmb5, Psmb6, Psmb6l1, Psmb7, Psmc1, Psmc2, Psmc3, Psmc4, Psmc5, Psmd1, Psmd11, Psmd12, Psmd13, Psmd2, Psmd6, Psmd7, Psmd8, Ptk6, Pttg1, Q4KLH7, Q4QQV0, Q4V8E2, Q5M7U2, Q6AYN8, Rab1a, Rab1b, Rab2a, Rab8a, Rae1, Ran, Ranbp2, Rangap1, Rb1, Rbl1, Rbl2, Rbx1, Rcc1, Rcc2, Rfc1, Rfc2, Rfc3, Rfc4, Rfc5, Rpa1, Rpa2, Rpa3, Rps27, Rps27a, Sec13, Set, Sfi1, Sgo1, Sgo2, Sirt2, Ska1, Ska2, Ska2l1, Skp1, Smc1a, Smc2, Smc3, Smc4, Spast, Spc24, Spc25, Spdl1, Src, Ssna1, Stag1, Stag2, Sumo1, Taok1, Tfdp1, Tfdp2, Ticrr, Tp53, Tpr, Tpx2, Tuba1a, Tuba1b, Tuba1c, Tuba3a, Tuba4a, Tuba8, Tubal3, Tubb1, Tubb2a, Tubb2b, Tubb3, Tubb4b, Tubb5, Tubg1, Tubg2, Tubgcp3, Tubgcp4, Tubgcp5, Tubgcp6, Uba52, Ubb, Ubc, Ube2c, Ube2d1, Ube2e1, Ube2i, Ube2s, Vps4a, Vrk1, Vrk2, Wapl, Wee1, Xpo1, Ywhae, Ywhag, Zw10, Zwilch, Zwint